Organism: Zea mays
Source: MapMan bin assignment (MapMan store resource 537)

Genes assigned to this bin (5):
LOC100272466 LOC100283106 LOC541984 LOC542600 Zm00001d040631

MapMan bin: Protein homeostasis > ubiquitin-proteasome system > membrane-associated protein degradation > ER-associated protein degradation (ERAD) > HRD1 E3 ubiquitin ligase complex > E2 ubiquitin-conjugating component Ubc7/13/14
Identifier: 19.2.4.2.1.2
Parent bin: Protein homeostasis > ubiquitin-proteasome system > membrane-associated protein degradation > ER-associated protein degradation (ERAD) > HRD1 E3 ubiquitin ligase complex
